MapMan bin: Photosynthesis > calvin cycle > ribulose-1,5-bisphosphat carboxylase/oxygenase (RuBisCo) activity > RuBisCo assembly > assembly factor (BSD2)
Species: Manihot esculenta
Database: MapMan bin assignment (MapMan store resource 540)
Identifier: 1.2.1.2.7
Parent bin: Photosynthesis > calvin cycle > ribulose-1,5-bisphosphat carboxylase/oxygenase (RuBisCo) activity > RuBisCo assembly

Genes assigned to this bin (3):
- LOC110603964 (protein BUNDLE SHEATH DEFECTIVE 2, chloroplastic)
- manes.18g052700
- LOC110599681 (protein BUNDLE SHEATH DEFECTIVE 2, chloroplastic)
